Pathway: Valine, leucine and isoleucine degradation - Archaeoglobus fulgidus DSM 8774
KEGG pathway afg00280
Organism: Archaeoglobus fulgidus DSM 8774 (Prokaryotes > Archaea > Methanobacteriota > Archaeoglobus)
Projected from a reference pathway through KEGG orthologs, so not all of it need apply to this organism.
Class: Metabolism > Amino acid metabolism

Propanoyl-CoA metabolism, propanoyl-CoA => succinyl-CoA (module M00741, partly present)
1) Propanoyl-CoA => (S)-Methylmalonyl-CoA. Reaction R01859. No gene is listed for this step.
2) (S)-Methylmalonyl-CoA <=> (R)-Methylmalonyl-CoA. (R)-Methylmalonyl-CoA <=> (S)-Methylmalonyl-CoA (R02765, EC 5.1.99.1). Catalysed by methylmalonyl-CoA/ethylmalonyl-CoA epimerase: AFULGI_00024940.
3) (R)-Methylmalonyl-CoA <=> Succinyl-CoA (R00833, EC 5.4.99.2). Catalysed by methylmalonyl-CoA mutase, N-terminal domain: AFULGI_00013970, AFULGI_00024900; methylmalonyl-CoA mutase, C-terminal domain: AFULGI_00013980, AFULGI_00024950.

Further reactions
  L-Leucine <=> 4-Methyl-2-oxopentanoate. L-Leucine + 2-Oxoglutarate <=> 4-Methyl-2-oxopentanoate + L-Glutamate (R01090, EC 2.6.1.42). Catalysed by branched-chain amino acid aminotransferase: AFULGI_00010230.
  3-Methylbutanoyl-CoA => 3-Methylcrotonyl-CoA. 3-Methylbutanoyl-CoA + FAD <=> 3-Methylcrotonyl-CoA + FADH2 (R04095, EC 1.3.8.7). Catalysed by acyl-CoA dehydrogenase: AFULGI_00001840, AFULGI_00005070, AFULGI_00010540.
  (S)-2-Methylbutanoyl-CoA => 2-Methylbut-2-enoyl-CoA. (S)-2-Methylbutanoyl-CoA + Acceptor <=> 2-Methylbut-2-enoyl-CoA + Reduced acceptor (R03172, EC 1.3.8.7). Catalysed by acyl-CoA dehydrogenase: AFULGI_00001840, AFULGI_00005070, AFULGI_00010540.
  2-Methylacetoacetyl-CoA => Propanoyl-CoA + Acetyl-CoA. Propanoyl-CoA + Acetyl-CoA <=> CoA + 2-Methylacetoacetyl-CoA (R00927, EC 2.3.1.16). Catalysed by acetyl-CoA acyltransferase: AFULGI_00011240, AFULGI_00025360.
  Acetyl-CoA <=> Acetoacetyl-CoA. 2 Acetyl-CoA <=> CoA + Acetoacetyl-CoA (R00238, EC 2.3.1.16, 2.3.1.9). Catalysed by acetyl-CoA C-acetyltransferase: AFULGI_00000160, AFULGI_00000320, AFULGI_00001870, AFULGI_00002770, AFULGI_00004420, AFULGI_00010570, AFULGI_00010580, AFULGI_00012960, AFULGI_00014010, AFULGI_00026810; acetyl-CoA acyltransferase: AFULGI_00011240, AFULGI_00025360.
  Acetyl-CoA + Acetoacetyl-CoA => (S)-3-Hydroxy-3-methylglutaryl-CoA. (S)-3-Hydroxy-3-methylglutaryl-CoA + CoA <=> Acetyl-CoA + H2O + Acetoacetyl-CoA (R01978, EC 2.3.3.10). Catalysed by hydroxymethylglutaryl-CoA synthase: AFULGI_00026800.
  2-Methylpropanoyl-CoA => 2-Methylprop-2-enoyl-CoA. 2-Methylpropanoyl-CoA + Acceptor <=> 2-Methylprop-2-enoyl-CoA + Reduced acceptor (R02661, EC 1.3.8.7). Catalysed by acyl-CoA dehydrogenase: AFULGI_00001840, AFULGI_00005070, AFULGI_00010540.
  Acetoacetate => Acetoacetyl-CoA. ATP + Acetoacetate + CoA <=> AMP + Diphosphate + Acetoacetyl-CoA (R01357, EC 6.2.1.16). Catalysed by acetoacetyl-CoA synthetase: AFULGI_00001820.
  L-Valine <=> 3-Methyl-2-oxobutanoic acid. L-Valine + 2-Oxoglutarate <=> 3-Methyl-2-oxobutanoic acid + L-Glutamate (R01214, EC 2.6.1.42). Catalysed by branched-chain amino acid aminotransferase: AFULGI_00010230.
  L-Isoleucine <=> (S)-3-Methyl-2-oxopentanoic acid. L-Isoleucine + 2-Oxoglutarate <=> (S)-3-Methyl-2-oxopentanoic acid + L-Glutamate (R02199, EC 2.6.1.42). Catalysed by branched-chain amino acid aminotransferase: AFULGI_00010230.
